A KEGG organism pathway
Organism: Salinicoccus bachuensis (Prokaryotes > Bacteria > Bacilli > Salinicoccus)
The steps and any description are KEGG's general ones. This genome's genes are matched to them by orthology.
Only part of this genome's gene assignments is listed here.

[Reaction sequence 1]
1) 5-Phospho-alpha-D-ribose 1-diphosphate + L-Glutamine => 5-Phosphoribosylamine. 5-Phosphoribosylamine + Diphosphate + L-Glutamate <=> L-Glutamine + 5-Phospho-alpha-D-ribose 1-diphosphate + H2O (R01072, EC 2.4.2.14). Catalysed by amidophosphoribosyltransferase: purF (RQP18_04360).
2) 5-Phosphoribosylamine => 5'-Phosphoribosylglycinamide. ATP + 5-Phosphoribosylamine + Glycine <=> ADP + Orthophosphate + 5'-Phosphoribosylglycinamide (R04144, EC 6.3.4.13). Catalysed by phosphoribosylamine---glycine ligase: purD (RQP18_04380).
3) 5'-Phosphoribosylglycinamide => 5'-Phosphoribosyl-N-formylglycinamide. 10-Formyltetrahydrofolate + 5'-Phosphoribosylglycinamide <=> Tetrahydrofolate + 5'-Phosphoribosyl-N-formylglycinamide (R04325, EC 2.1.2.2). Catalysed by phosphoribosylglycinamide formyltransferase 1: purN (RQP18_04370).
4) 5'-Phosphoribosyl-N-formylglycinamide => 2-(Formamido)-N1-(5'-phosphoribosyl)acetamidine. ATP + 5'-Phosphoribosyl-N-formylglycinamide + L-Glutamine + H2O <=> ADP + Orthophosphate + 2-(Formamido)-N1-(5'-phosphoribosyl)acetamidine + L-Glutamate (R04463, EC 6.3.5.3). Catalysed by phosphoribosylformylglycinamidine synthase subunit PurS: purS (RQP18_04345); phosphoribosylformylglycinamidine synthase subunit PurQ / glutaminase: purQ (RQP18_04350); phosphoribosylformylglycinamidine synthase subunit PurL: purL (RQP18_04355).
5) 2-(Formamido)-N1-(5'-phosphoribosyl)acetamidine => Aminoimidazole ribotide. ATP + 2-(Formamido)-N1-(5'-phosphoribosyl)acetamidine <=> ADP + Orthophosphate + Aminoimidazole ribotide (R04208, EC 6.3.3.1). Catalysed by phosphoribosylformylglycinamidine cyclo-ligase: purM (RQP18_04365).
6) Aminoimidazole ribotide => 5-Carboxyamino-1-(5-phospho-D-ribosyl)imidazole. ATP + Aminoimidazole ribotide + HCO3- <=> ADP + Orthophosphate + 5-Carboxyamino-1-(5-phospho-D-ribosyl)imidazole (R07404, EC 6.3.4.18). Catalysed by 5-(carboxyamino)imidazole ribonucleotide synthase: purK (RQP18_04335).
7) 5-Carboxyamino-1-(5-phospho-D-ribosyl)imidazole <=> 1-(5-Phospho-D-ribosyl)-5-amino-4-imidazolecarboxylate (R07405, EC 5.4.99.18). Catalysed by 5-(carboxyamino)imidazole ribonucleotide mutase: purE (RQP18_04330).
8) 1-(5-Phospho-D-ribosyl)-5-amino-4-imidazolecarboxylate <=> 1-(5'-Phosphoribosyl)-5-amino-4-(N-succinocarboxamide)-imidazole. ATP + 1-(5-Phospho-D-ribosyl)-5-amino-4-imidazolecarboxylate + L-Aspartate <=> ADP + Orthophosphate + 1-(5'-Phosphoribosyl)-5-amino-4-(N-succinocarboxamide)-imidazole (R04591, EC 6.3.2.6). Catalysed by phosphoribosylaminoimidazole-succinocarboxamide synthase: purC (RQP18_04340).
9) 1-(5'-Phosphoribosyl)-5-amino-4-(N-succinocarboxamide)-imidazole <=> 1-(5'-Phosphoribosyl)-5-amino-4-imidazolecarboxamide. 1-(5'-Phosphoribosyl)-5-amino-4-(N-succinocarboxamide)-imidazole <=> Fumarate + 1-(5'-Phosphoribosyl)-5-amino-4-imidazolecarboxamide (R04559, EC 4.3.2.2). Catalysed by adenylosuccinate lyase: purB (RQP18_09220).
10) 1-(5'-Phosphoribosyl)-5-amino-4-imidazolecarboxamide => 1-(5'-Phosphoribosyl)-5-formamido-4-imidazolecarboxamide. 10-Formyltetrahydrofolate + 1-(5'-Phosphoribosyl)-5-amino-4-imidazolecarboxamide <=> Tetrahydrofolate + 1-(5'-Phosphoribosyl)-5-formamido-4-imidazolecarboxamide (R04560, EC 2.1.2.3). Catalysed by phosphoribosylaminoimidazolecarboxamide formyltransferase / IMP cyclohydrolase: purH (RQP18_04375).
11) 1-(5'-Phosphoribosyl)-5-formamido-4-imidazolecarboxamide <=> IMP. IMP + H2O <=> 1-(5'-Phosphoribosyl)-5-formamido-4-imidazolecarboxamide (R01127, EC 3.5.4.10). Catalysed by phosphoribosylaminoimidazolecarboxamide formyltransferase / IMP cyclohydrolase: purH.

[Reaction sequence 2]
1) IMP => Xanthosine 5'-phosphate. IMP + NAD+ + H2O <=> Xanthosine 5'-phosphate + NADH + H+ (R01130, EC 1.1.1.205). Catalysed by IMP dehydrogenase: guaB (RQP18_13050).
2) Xanthosine 5'-phosphate => GMP. ATP + Xanthosine 5'-phosphate + Ammonia <=> AMP + Diphosphate + GMP (R01230, EC 6.3.5.2). Catalysed by GMP synthase (glutamine-hydrolysing): guaA (RQP18_13045). Alternatively: ATP + Xanthosine 5'-phosphate + L-Glutamine + H2O <=> AMP + Diphosphate + GMP + L-Glutamate (R01231, EC 6.3.5.2). Catalysed by GMP synthase (glutamine-hydrolysing): guaA.
3) GMP <=> GDP. ATP + GMP <=> ADP + GDP (R00332, EC 2.7.4.8). Catalysed by guanylate kinase: gmk (RQP18_04875).
4) GDP <=> GTP. ATP + GDP <=> ADP + GTP (R00330, EC 2.7.4.6). Catalysed by nucleoside-diphosphate kinase: ndk (RQP18_06970).

[Reaction sequence 3]
1) ADP => dADP. dADP + Thioredoxin disulfide + H2O <=> Thioredoxin + ADP (R02017, EC 1.17.4.1). Catalysed by ribonucleoside-diphosphate reductase alpha chain: nrdE (RQP18_02010); ribonucleoside-diphosphate reductase beta chain: nrdF (RQP18_02015).
2) dADP <=> dATP. ATP + dADP <=> ADP + dATP (R01137, EC 2.7.4.6). Catalysed by nucleoside-diphosphate kinase: ndk.
3) New starting compound: GDP => dGDP. dGDP + Thioredoxin disulfide + H2O <=> GDP + Thioredoxin (R02019, EC 1.17.4.1). Catalysed by ribonucleoside-diphosphate reductase alpha chain: nrdE; ribonucleoside-diphosphate reductase beta chain: nrdF.
4) dGDP <=> dGTP. ATP + dGDP <=> ADP + dGTP (R01857, EC 2.7.4.6). Catalysed by nucleoside-diphosphate kinase: ndk.
5) New starting compound: CDP => dCDP. dCDP + Thioredoxin disulfide + H2O <=> Thioredoxin + CDP (R02024, EC 1.17.4.1). Catalysed by ribonucleoside-diphosphate reductase alpha chain: nrdE; ribonucleoside-diphosphate reductase beta chain: nrdF.
6) dCDP => dCTP. ATP + dCDP <=> ADP + dCTP (R02326, EC 2.7.4.6). Catalysed by nucleoside-diphosphate kinase: ndk.
7) New starting compound: UDP => dUDP. dUDP + Thioredoxin disulfide + H2O <=> Thioredoxin + UDP (R02018, EC 1.17.4.1). Catalysed by ribonucleoside-diphosphate reductase alpha chain: nrdE; ribonucleoside-diphosphate reductase beta chain: nrdF.
8) dUDP => dUTP. ATP + dUDP <=> ADP + dUTP (R02331, EC 2.7.4.6). Catalysed by nucleoside-diphosphate kinase: ndk.

[Reaction sequence 4 (genes listed for only part of it)]
1) IMP => N6-(1,2-Dicarboxyethyl)-AMP. Reaction R01135.
2) N6-(1,2-Dicarboxyethyl)-AMP => AMP. N6-(1,2-Dicarboxyethyl)-AMP <=> Fumarate + AMP (R01083, EC 4.3.2.2). Catalysed by adenylosuccinate lyase: purB.
3) AMP <=> ADP. Reaction R00127 or R00333.
4) ADP <=> ATP. ATP + NDP <=> ADP + Nucleoside triphosphate (R00331, EC 2.7.4.6). Catalysed by nucleoside-diphosphate kinase: ndk.

[Further reactions]
Inosine <=> Hypoxanthine. Inosine + Orthophosphate <=> Hypoxanthine + alpha-D-Ribose 1-phosphate (R01863, EC 2.4.2.1). Catalysed by purine-nucleoside phosphorylase: deoD (RQP18_07190).
Guanosine <=> Guanine. Guanosine + Orthophosphate <=> Guanine + alpha-D-Ribose 1-phosphate (R02147, EC 2.4.2.1). Catalysed by purine-nucleoside phosphorylase: deoD.
Hypoxanthine => IMP. IMP + Diphosphate <=> Hypoxanthine + 5-Phospho-alpha-D-ribose 1-diphosphate (R01132, EC 2.4.2.8). Catalysed by hypoxanthine phosphoribosyltransferase: hpt (RQP18_12805).
Adenine <=> Deoxyadenosine. Deoxyadenosine + Orthophosphate <=> Adenine + 2-Deoxy-D-ribose 1-phosphate (R02557, EC 2.4.2.1). Catalysed by purine-nucleoside phosphorylase: deoD.
Deoxyinosine <=> Hypoxanthine. Deoxyinosine + Orthophosphate <=> Hypoxanthine + 2-Deoxy-D-ribose 1-phosphate (R02748, EC 2.4.2.1). Catalysed by purine-nucleoside phosphorylase: deoD.
Adenosine <=> Adenine. Adenosine + Orthophosphate <=> Adenine + alpha-D-Ribose 1-phosphate (R01561, EC 2.4.2.1). Catalysed by purine-nucleoside phosphorylase: deoD.
Xanthine => Xanthosine 5'-phosphate. Xanthosine 5'-phosphate + Diphosphate <=> Xanthine + 5-Phospho-alpha-D-ribose 1-diphosphate (R02142, EC 2.4.2.22, 2.4.2.8). Catalysed by hypoxanthine phosphoribosyltransferase: hpt; xanthine phosphoribosyltransferase: RQP18_05415.
Xanthosine <=> Xanthine. Xanthosine + Orthophosphate <=> Xanthine + alpha-D-Ribose 1-phosphate (R02297, EC 2.4.2.1). Catalysed by purine-nucleoside phosphorylase: deoD.
ATP => dATP. ATP + Formate <=> dATP + CO2 + H2O (R11634, EC 1.1.98.6). Catalysed by ribonucleoside-triphosphate reductase (formate): nrdD (RQP18_00320).
GMP => IMP. IMP + Ammonia + NADP+ <=> GMP + NADPH + H+ (R01134, EC 1.7.1.7). Catalysed by GMP reductase: guaC (RQP18_00620).
Guanine => GMP. GMP + Diphosphate <=> Guanine + 5-Phospho-alpha-D-ribose 1-diphosphate (R01229, EC 2.4.2.22, 2.4.2.8). Catalysed by hypoxanthine phosphoribosyltransferase: hpt; xanthine phosphoribosyltransferase: RQP18_05415.
dGTP => dGMP. dGTP + H2O <=> dGMP + Diphosphate (R01855, EC 3.6.1.-). Catalysed by XTP/dITP diphosphohydrolase: rdgB (RQP18_07560).
dGMP <=> dGDP. ATP + dGMP <=> ADP + dGDP (R02090, EC 2.7.4.8). Catalysed by guanylate kinase: gmk.
N6-Succino-2-amino-2'-deoxyadenylate => dZMP. N6-Succino-2-amino-2'-deoxyadenylate <=> dZMP + Fumarate (R12851, EC 4.3.2.2). Catalysed by adenylosuccinate lyase: purB.
dZMP => dZDP. dZMP + ATP <=> dZDP + ADP (R12852, EC 2.7.4.8). Catalysed by guanylate kinase: gmk.
dZDP => dZTP. dZDP + ATP <=> dZTP + ADP (R12853, EC 2.7.4.6). Catalysed by nucleoside-diphosphate kinase: ndk.
Deoxyguanosine <=> Guanine. Deoxyguanosine + Orthophosphate <=> Guanine + 2-Deoxy-D-ribose 1-phosphate (R01969, EC 2.4.2.1). Catalysed by purine-nucleoside phosphorylase: deoD.
Guanosine 3'-diphosphate 5'-triphosphate <=> Guanosine 3',5'-bis(diphosphate). Guanosine 3'-diphosphate 5'-triphosphate + H2O <=> Guanosine 3',5'-bis(diphosphate) + Orthophosphate (R03409, EC 3.6.1.11, 3.6.1.40). Catalysed by exopolyphosphatase / guanosine-5'-triphosphate,3'-diphosphate pyrophosphatase: ppx (RQP18_08610).
GTP => dGTP. GTP + Formate <=> dGTP + CO2 + H2O (R11633, EC 1.1.98.6). Catalysed by ribonucleoside-triphosphate reductase (formate): nrdD.
IDP <=> ITP. ATP + IDP <=> ADP + ITP (R00722, EC 2.7.4.6). Catalysed by nucleoside-diphosphate kinase: ndk.
ITP => IMP. ITP + H2O <=> IMP + Diphosphate (R00720, EC 3.6.1.66). Catalysed by XTP/dITP diphosphohydrolase: rdgB.
alpha-D-Ribose 1-phosphate <=> D-Ribose 5-phosphate (R01057, EC 5.4.2.7). Catalysed by phosphopentomutase: deoB (RQP18_06840).
XTP => Xanthosine 5'-phosphate. XTP + H2O <=> Xanthosine 5'-phosphate + Diphosphate (R02720, EC 3.6.1.66). Catalysed by XTP/dITP diphosphohydrolase: rdgB.
dIDP <=> dITP. ATP + dIDP <=> ADP + dITP (R03530, EC 2.7.4.6). Catalysed by nucleoside-diphosphate kinase: ndk.
dITP => 2'-Deoxyinosine 5'-phosphate. dITP + H2O <=> 2'-Deoxyinosine 5'-phosphate + Diphosphate (R03531, EC 3.6.1.66). Catalysed by XTP/dITP diphosphohydrolase: rdgB.

This pathway is Purine metabolism - Salinicoccus bachuensis.
KEGG pathway sbah00230
Class: Metabolism > Nucleotide metabolism

[Modules complete in this genome]
De novo purine biosynthesis, PRPP + glutamine => IMP (M00048)
Adenine ribonucleotide biosynthesis, IMP => ADP,ATP (M00049)
Guanine ribonucleotide biosynthesis, IMP => GDP,GTP (M00050)
Deoxyribonucleotide biosynthesis, ADP/GDP/CDP/UDP => dATP/dGTP/dCTP/dUTP (M00053)
